XMP biosynthesis via de novo pathway in Nocardioides silvaticus

Class: Purine metabolism. Proteins placed by automatic annotation (unreviewed entries).

Sub-pathway: XMP from IMP
Step 1 of 1: IMP dehydrogenase (EC 1.1.1.205). Genes: guaB (DJ010_03490, A0A316TY40)
  IMP + NAD(+) + H2O = XMP + NADH + H(+) [RHEA:11708]
